Membrane bioenergetics in Paenibacillus massiliensis 2301065 DSM 16942
Subsystem of EMBL GEMs Paenibacillus massiliensis 2301065 DSM 16942, a genome-scale metabolic model of Paenibacillus massiliensis 2301065 DSM 16942. It holds 4 reactions and 8 genes.
The model file names no subsystems; reactions are grouped by the subsystem or pathway that their identifiers have in BiGG, VMH, KEGG or MetaCyc, so a group may be only a fragment of its pathway.

1. FMN reductase  NADPH dependent
   FMN + H+ + NADPH → NADP+ + Flavin mononucleotide reduced  (cytosol)
   Genes: WP_018887181.1

2. Menaquinol oxidase  71 protons
   2 H+ [cytosol] + 0.5 O2 [cytosol] + Menaquinol 7 [cytosol] → H2O [cytosol] + 2 H+ [extracellular space] + Menaquinone 7 [cytosol]
   Genes: WP_018883998.1 and WP_018883999.1

3. NADH dehydrogenase  Menaquinone 7  no proton
   H+ + NADH + Menaquinone 7 → NAD+ + Menaquinol 7  (cytosol)
   Genes: WP_018883919.1 or WP_018885585.1 or WP_018885603.1

4. Nitrate reductase
   2 H+ [cytosol] + Nitrate [cytosol] + Menaquinol 7 [cytosol] → H2O [cytosol] + Nitrite [cytosol] + 2 H+ [extracellular space] + Menaquinone 7 [cytosol]
   Genes: WP_018884615.1 and WP_026281082.1

Genes: WP_018883998.1, WP_018883999.1, WP_018887181.1, WP_018883919.1, WP_018885585.1, WP_018885603.1, WP_018884615.1, WP_026281082.1